Biosynthesis of enediyne antibiotics - Nocardia iowensis
KEGG pathway nie01059
Organism: Nocardia iowensis (Prokaryotes > Bacteria > Actinomycetota > Nocardia)
Projected from a reference pathway through KEGG orthologs, so not all of it need apply to this organism.
Class: Metabolism > Metabolism of terpenoids and polyketides

Neocarzinostatin naphthoate moiety biosynthesis, malonyl-CoA => 2-hydroxy-5-methyl-1-naphthoate => 2-hydroxy-7-methoxy-5-methyl-1-naphthoyl-CoA (module M00830, partly present):
1. Malonyl-CoA => 2-Hydroxy-5-methyl-1-naphthoate. Reaction R11125. No gene is listed for this step.
2. 2-Hydroxy-5-methyl-1-naphthoate => 2,7-Dihydroxy-5-methyl-1-naphthoate. 2-Hydroxy-5-methyl-1-naphthoate + 2 Reduced ferredoxin + 2 H+ + Oxygen <=> 2,7-Dihydroxy-5-methyl-1-naphthoate + 2 Oxidized ferredoxin + H2O (R10796, EC 1.14.15.31). Catalysed by 2-hydroxy-5-methyl-1-naphthoate 7-hydroxylase: KV110_01240, KV110_15580, KV110_16390, KV110_18315, KV110_27215.
3. 2,7-Dihydroxy-5-methyl-1-naphthoate => 2-Hydroxy-7-methoxy-5-methyl-1-naphthoate. S-Adenosyl-L-methionine + 2,7-Dihydroxy-5-methyl-1-naphthoate <=> S-Adenosyl-L-homocysteine + 2-Hydroxy-7-methoxy-5-methyl-1-naphthoate (R10963, EC 2.1.1.303). Catalysed by 2,7-dihydroxy-5-methyl-1-naphthoate 7-O-methyltransferase: KV110_22915.
4. 2-Hydroxy-7-methoxy-5-methyl-1-naphthoate => 2-Hydroxy-7-methoxy-5-methyl-1-naphthoyl-CoA. Reaction R10771. No gene is listed for this step.

Further reactions:
  Malonyl-CoA => Orsellinate-[acp]. Acetyl-CoA + 3 Malonyl-CoA + Acyl-carrier protein <=> Orsellinate-[acp] + 4 CoA + 3 CO2 + H2O (R11412, EC 2.3.1.-). Catalysed by orsellinic acid synthase: KV110_15745.
  (S)-beta-Tyrosyl-[pcp] => (S)-3-Chloro-beta-tyrosyl-[pcp]. (S)-beta-Tyrosyl-[pcp] + FADH2 + Cl- + Oxygen + H+ <=> (S)-3-Chloro-beta-tyrosyl-[pcp] + FAD + 2 H2O (R11368, EC 1.14.19.-). Catalysed by flavin reductase: KV110_31490.
  (R)-2-Aza-beta-tyrosyl-[pcp] => (R)-2-Aza-3-chloro-beta-tyrosyl-[pcp]. (R)-2-Aza-beta-tyrosyl-[pcp] + FADH2 + Cl- + Oxygen + H+ <=> (R)-2-Aza-3-chloro-beta-tyrosyl-[pcp] + FAD + 2 H2O (R11393, EC 1.14.19.-). Catalysed by flavin reductase: KV110_31490.
  NDP-2-amino-4-oxo-2,6-dideoxy-D-galactose <=> NDP-2-amino-2,6-dideoxy-D-galactose (R11433). Catalysed by NDP-hexose 4-ketoreductase: KV110_14260, KV110_14280.

Other genes on the map:
  KV110_10810: epoxide hydrolase [K21159]
  KV110_17105: epoxide hydrolase [K21159]
  KV110_18980: hypothetical protein [K21159]
  KV110_19005: epoxide hydrolase 1 [K21159]
  KV110_19295: epoxide hydrolase [K21159]
  KV110_23470: epoxide hydrolase [K21159]
  KV110_25800: epoxide hydrolase [K21159]
  KV110_34460: epoxide hydrolase 1 [K21159]
  KV110_37035: epoxide hydrolase [K21159]
  KV110_38955: epoxide hydrolase 1 [K21159]
  KV110_24360: epoxide hydrolase 1 [K21159]
  KV110_31495: DUF1702 family protein [K21160]
  KV110_31480: CRTAC1 family protein [K21162]
  KV110_31485: enediyne biosynthesis protein [K21163]
